Glutathione metabolism in Proteus columbae

Class: Sulfur metabolism. Proteins placed by automatic annotation (unreviewed entries).

Member: glutathione gamma-glutamate hydrolase (EC 3.4.19.13); gamma-glutamyltransferase (EC 2.3.2.2). Genes: ggt (F1325_03280, A0A6I7D6I1)
  glutathione + H2O = L-cysteinylglycine + L-glutamate [RHEA:28807]
  an S-substituted glutathione + H2O = an S-substituted L-cysteinylglycine + L-glutamate [RHEA:59468]
  an N-terminal (5-L-glutamyl)-[peptide] + an alpha-amino acid = 5-L-glutamyl amino acid + an N-terminal L-alpha-aminoacyl-[peptide] [RHEA:23904]
